# Oxidative phosphorylation - Mycoplasmopsis synoviae 53
KEGG pathway msy00190
Organism: Mycoplasmopsis synoviae 53 (Prokaryotes > Bacteria > Mycoplasmatota > Mycoplasmopsis)
Genes are placed on KEGG's reference pathway by orthology. The organism may not use every step.
Class: Metabolism > Energy metabolism

Genes
- ppa (MS53_0148): inorganic pyrophosphatase [K01507; EC 3.6.1.1]
- atpB (MS53_0411): F-type H+-transporting ATPase subunit a [K02108]
- atpF (MS53_0409): F-type H+-transporting ATPase subunit b [K02109]
- atpE (MS53_0410): F-type H+-transporting ATPase subunit c [K02110]
- atpA-2 (MS53_0159): F-type H+/Na+-transporting ATPase subunit alpha [K02111; EC 7.1.2.2, 7.2.2.1]
- atpA (MS53_0407): F-type H+/Na+-transporting ATPase subunit alpha [K02111; EC 7.1.2.2, 7.2.2.1]
- atpA-3 (MS53_0465): F-type H+/Na+-transporting ATPase subunit alpha [K02111; EC 7.1.2.2, 7.2.2.1]
- atpD-2 (MS53_0160): F-type H+/Na+-transporting ATPase subunit beta [K02112; EC 7.1.2.2, 7.2.2.1]
- atpD (MS53_0405): F-type H+/Na+-transporting ATPase subunit beta [K02112; EC 7.1.2.2, 7.2.2.1]
- atpD-3 (MS53_0464): F-type H+/Na+-transporting ATPase subunit beta [K02112; EC 7.1.2.2, 7.2.2.1]
- atpH (MS53_0408): F-type H+-transporting ATPase subunit delta [K02113]
- atpC (MS53_0404): F-type H+-transporting ATPase subunit epsilon [K02114]
- atpG (MS53_0406): F-type H+-transporting ATPase subunit gamma [K02115]

Modules complete in this genome
- F-type ATPase, prokaryotes and chloroplasts (M00157)
